Organism: Methanosarcina flavescens. Proteins placed by automatic annotation (unreviewed entries).

Sub-pathway: isopentenyl diphosphate from (R)-mevalonate
Step 1 of 3: mevalonate kinase (EC 2.7.1.36). Genes: mvk (AOB57_005360, A0A660HQX1)
  (R)-mevalonate + ATP = (R)-5-phosphomevalonate + ADP + H(+) [RHEA:17065]

Pathway: isopentenyl diphosphate biosynthesis via mevalonate pathway (isoprenoid biosynthesis) in Methanosarcina flavescens.
